Tetrahydrofolate biosynthesis in Thauera terpenica 58Eu

Class: Cofactor biosynthesis. Proteins placed by automatic annotation (unreviewed entries).

Sub-pathway: 2-amino-4-hydroxy-6-hydroxymethyl-7,8-dihydropteridine diphosphate from 7,8-dihydroneopterin triphosphate
Step 3 of 4: dihydroneopterin aldolase (EC 4.1.2.25). Genes: M622_01075 (S9ZS14)
  7,8-dihydroneopterin = 6-hydroxymethyl-7,8-dihydropterin + glycolaldehyde [RHEA:10540]

Sub-pathway: 7,8-dihydrofolate from 2-amino-4-hydroxy-6-hydroxymethyl-7,8-dihydropteridine diphosphate and 4-aminobenzoate
Step 2 of 2: tetrahydrofolate synthase (EC 6.3.2.17); dihydrofolate synthase (EC 6.3.2.12). Genes: M622_08600 (S9ZJT6)
  (6S)-5,6,7,8-tetrahydrofolyl-(gamma-L-Glu)(n) + L-glutamate + ATP = (6S)-5,6,7,8-tetrahydrofolyl-(gamma-L-Glu)(n+1) + ADP + phosphate + H(+) [RHEA:10580]
  7,8-dihydropteroate + L-glutamate + ATP = 7,8-dihydrofolate + ADP + phosphate + H(+) [RHEA:23584]
  10-formyltetrahydrofolyl-(gamma-L-Glu)(n) + L-glutamate + ATP = 10-formyltetrahydrofolyl-(gamma-L-Glu)(n+1) + ADP + phosphate + H(+) [RHEA:51904]
  (6R)-5,10-methylenetetrahydrofolyl-(gamma-L-Glu)(n) + L-glutamate + ATP = (6R)-5,10-methylenetetrahydrofolyl-(gamma-L-Glu)(n+1) + ADP + phosphate + H(+) [RHEA:51912]

Sub-pathway: 5,6,7,8-tetrahydrofolate from 7,8-dihydrofolate
Step 1 of 1: dihydrofolate reductase (EC 1.5.1.3). Genes: M622_15465 (T0ARZ6)
  (6S)-5,6,7,8-tetrahydrofolate + NADP(+) = 7,8-dihydrofolate + NADPH + H(+) [RHEA:15009]

Not placed at a step:
Other members. Genes: M622_10255 (S9ZTN3)
